Valine, leucine and isoleucine degradation - Wujia chipingensis
KEGG pathway wcp00280
Organism: Wujia chipingensis (Prokaryotes > Bacteria > Clostridia > Wujia)
Projected from a reference pathway through KEGG orthologs, so not all of it need apply to this organism.
Class: Metabolism > Amino acid metabolism

[Reactions]
- L-Leucine <=> 4-Methyl-2-oxopentanoate. L-Leucine + 2-Oxoglutarate <=> 4-Methyl-2-oxopentanoate + L-Glutamate (R01090, EC 2.6.1.42). Catalysed by branched-chain amino acid aminotransferase: H9Q76_02390.
- (S)-2-Methylbutanoyl-CoA => 2-Methylbut-2-enoyl-CoA. (S)-2-Methylbutanoyl-CoA + Acceptor <=> 2-Methylbut-2-enoyl-CoA + Reduced acceptor (R03172, EC 1.3.8.1). Catalysed by butyryl-CoA dehydrogenase: H9Q76_05245.
- Acetyl-CoA <=> Acetoacetyl-CoA. 2 Acetyl-CoA <=> CoA + Acetoacetyl-CoA (R00238, EC 2.3.1.9). Catalysed by acetyl-CoA C-acetyltransferase: H9Q76_02605, H9Q76_05230.
- 2-Methylpropanoyl-CoA => 2-Methylprop-2-enoyl-CoA. 2-Methylpropanoyl-CoA + Acceptor <=> 2-Methylprop-2-enoyl-CoA + Reduced acceptor (R02661, EC 1.3.8.1). Catalysed by butyryl-CoA dehydrogenase: H9Q76_05245.
- L-Valine <=> 3-Methyl-2-oxobutanoic acid. L-Valine + 2-Oxoglutarate <=> 3-Methyl-2-oxobutanoic acid + L-Glutamate (R01214, EC 2.6.1.42). Catalysed by branched-chain amino acid aminotransferase: H9Q76_02390.
- L-Isoleucine <=> (S)-3-Methyl-2-oxopentanoic acid. L-Isoleucine + 2-Oxoglutarate <=> (S)-3-Methyl-2-oxopentanoic acid + L-Glutamate (R02199, EC 2.6.1.42). Catalysed by branched-chain amino acid aminotransferase: H9Q76_02390.
